Lipoic acid metabolism - Candidatus Blochmanniella camponoti
KEGG pathway bhb00785
Organism: Candidatus Blochmanniella camponoti (Prokaryotes > Bacteria > Enterobacteria > Blochmanniella)
Genes are placed on KEGG's reference pathway by orthology. The organism may not use every step.
Class: Metabolism > Metabolism of cofactors and vitamins

[Pyruvate oxidation, pyruvate => acetyl-CoA (module M00307, complete in this genome)]
1. Pyruvate + Thiamin diphosphate => 2-(alpha-Hydroxyethyl)thiamine diphosphate. Pyruvate + Thiamin diphosphate <=> 2-(alpha-Hydroxyethyl)thiamine diphosphate + CO2 (R00014, EC 1.2.4.1). Catalysed by pyruvate dehydrogenase E1 component: aceE (M9394_02375).
2. 2-(alpha-Hydroxyethyl)thiamine diphosphate + Enzyme N6-(lipoyl)lysine <=> [Dihydrolipoyllysine-residue acetyltransferase] S-acetyldihydrolipoyllysine + Thiamin diphosphate (R03270, EC 1.2.4.1). Catalysed by pyruvate dehydrogenase E1 component: aceE.
3. [Dihydrolipoyllysine-residue acetyltransferase] S-acetyldihydrolipoyllysine => Acetyl-CoA + Enzyme N6-(dihydrolipoyl)lysine. Acetyl-CoA + Enzyme N6-(dihydrolipoyl)lysine <=> CoA + [Dihydrolipoyllysine-residue acetyltransferase] S-acetyldihydrolipoyllysine (R02569, EC 2.3.1.12). Catalysed by pyruvate dehydrogenase E2 component (dihydrolipoyllysine-residue acetyltransferase): aceF (M9394_02370).
* Alternative to steps 1-3: Pyruvate => Acetyl-CoA. Pyruvate + CoA + NAD+ <=> Acetyl-CoA + CO2 + NADH + H+ (R00209, EC 1.2.1.104). Catalysed by pyruvate dehydrogenase E1 component: aceE; dihydrolipoyl dehydrogenase: lpdA (M9394_02365); pyruvate dehydrogenase E2 component (dihydrolipoyllysine-residue acetyltransferase): aceF.
4. Enzyme N6-(dihydrolipoyl)lysine <=> Enzyme N6-(lipoyl)lysine. Enzyme N6-(dihydrolipoyl)lysine + NAD+ <=> Enzyme N6-(lipoyl)lysine + NADH + H+ (R07618, EC 1.8.1.4). Catalysed by dihydrolipoyl dehydrogenase: lpdA.

[Further reactions]
* Dihydrolipoylprotein <=> Lipoylprotein. Dihydrolipoylprotein + NAD+ <=> Lipoylprotein + NADH + H+ (R03815, EC 1.8.1.4). Catalysed by dihydrolipoyl dehydrogenase: lpdA.
* 2-Oxoglutarate + Thiamin diphosphate => 3-Carboxy-1-hydroxypropyl-ThPP. 2-Oxoglutarate + Thiamin diphosphate <=> 3-Carboxy-1-hydroxypropyl-ThPP + CO2 (R00621, EC 1.2.4.2). Catalysed by 2-oxoglutarate dehydrogenase E1 component: M9394_03285.
* 3-Carboxy-1-hydroxypropyl-ThPP + Enzyme N6-(lipoyl)lysine <=> [Dihydrolipoyllysine-residue succinyltransferase] S-succinyldihydrolipoyllysine + Thiamin diphosphate (R03316, EC 1.2.4.2). Catalysed by 2-oxoglutarate dehydrogenase E1 component: M9394_03285.
* [Dihydrolipoyllysine-residue succinyltransferase] S-glutaryldihydrolipoyllysine => Enzyme N6-(dihydrolipoyl)lysine + Glutaryl-CoA. Glutaryl-CoA + Enzyme N6-(dihydrolipoyl)lysine <=> CoA + [Dihydrolipoyllysine-residue succinyltransferase] S-glutaryldihydrolipoyllysine (R02571, EC 2.3.1.61). Catalysed by 2-oxoglutarate dehydrogenase E2 component (dihydrolipoamide succinyltransferase): odhB (M9394_03290).
* [Dihydrolipoyllysine-residue succinyltransferase] S-succinyldihydrolipoyllysine => Succinyl-CoA + Enzyme N6-(dihydrolipoyl)lysine. Succinyl-CoA + Enzyme N6-(dihydrolipoyl)lysine <=> CoA + [Dihydrolipoyllysine-residue succinyltransferase] S-succinyldihydrolipoyllysine (R02570, EC 2.3.1.61). Catalysed by 2-oxoglutarate dehydrogenase E2 component (dihydrolipoamide succinyltransferase): odhB.
* (R)-Lipoate => Lipoyl-AMP. ATP + (R)-Lipoate <=> Diphosphate + Lipoyl-AMP (R07770, EC 6.3.1.20). Catalysed by lipoate---protein ligase: M9394_00110.
* Octanoic acid => [Lipoyl-carrier protein E2]-N6-octanoyl-L-lysine. ATP + Octanoic acid + Lipoyl-carrier protein E2 <=> [Lipoyl-carrier protein E2]-N6-octanoyl-L-lysine + AMP + Diphosphate (R12429, EC 6.3.1.20). Catalysed by lipoate---protein ligase: M9394_00110.
* (R)-Lipoate => Lipoylprotein. ATP + (R)-Lipoate + Glycine cleavage system H <=> Lipoylprotein + AMP + Diphosphate (R12433, EC 6.3.1.20). Catalysed by lipoate---protein ligase: M9394_00110.
* Dihydrolipoate => Dihydrolipoyl-AMP. ATP + Dihydrolipoate <=> Dihydrolipoyl-AMP + Diphosphate (R12434). Catalysed by lipoate---protein ligase: M9394_00110.
* (R)-Lipoate => Enzyme N6-(lipoyl)lysine. ATP + (R)-Lipoate + Lipoyl-carrier protein E2 <=> Enzyme N6-(lipoyl)lysine + AMP + Diphosphate (R12449, EC 6.3.1.20). Catalysed by lipoate---protein ligase: M9394_00110.

[Modules complete in this genome]
* Pyruvate oxidation, pyruvate => acetyl-CoA (M00307)
